Autophagy - animal - Artemia franciscana
KEGG pathway afra04140
Organism: Artemia franciscana (Eukaryotes > Animals > other Arthropods > Crustaceans)
Projected from a reference pathway through KEGG orthologs, so not all of it need apply to this organism.
Only part of this genome's gene assignments is listed here.
Class: Cellular Processes > Transport and catabolism

## Interactions and regulation (reference wiring, genes placed by orthology)
* 136038353 [INS] indirectly activates Ras85D/Ras64B/136030173 [MRAS].
* Ras85D/Ras64B/136030173 [MRAS] indirectly activates Pdk1.
* Pdk1 activates Akt by phosphorylation.
* Akt inhibits gig by phosphorylation.
* gig inhibits Rheb.
* Rheb activates the complex of 136027675 [RAPTOR] + Tor + Lst8.
* The complex of 136027675 [RAPTOR] + Tor + Lst8 activates 136037394 [IGBP1] and S6k.
* The complex of 136027675 [RAPTOR] + Tor + Lst8 inhibits Atg1 and 136025046 [ATG13] by phosphorylation.
* 136037394 [IGBP1] activates mts.
* mts inhibits Atg1 by dephosphorylation.
* Atg1 activates 136029521 [ATG2], 136025046 [ATG13] and Atg6 by phosphorylation.
* Atg1 activates Atg14.
* Atg1 binds Atg101.
* 136025046 [ATG13] activates Atg9, Atg14 and 136033606 [VMP1].
* 136025046 [ATG13] binds Atg101.
* 136033606 [VMP1] activates Atg6.
* Atg6 activates Pi3K59F.
* Pi3K59F activates 1-Phosphatidyl-D-myo-inositol by phosphorylation.
* Atg14 binds Atg6.
* 136029521 [ATG2] binds Atg18a.
* Atg18a activates Atg16.
* 136031337 [PIK3CA_B_D]/136032150 [PIK3CA_B_D]/136041104 [PIK3R1_2_3] activates Phosphatidylinositol-3,4,5-trisphosphate by phosphorylation.
* Phosphatidylinositol-3,4,5-trisphosphate activates Pdk1.
* 136031739 [PTEN]/136031748 [PTEN] inhibits Phosphatidylinositol-3,4,5-trisphosphate by dephosphorylation.
* Dsor1 activates rl by phosphorylation.
* rl activates gig by phosphorylation.
* Rab39 binds GDP.
* Rab39 binds GTP.
* 136029228 [HIF1A] indirectly activates BNIP3.
* BNIP3 inhibits Rheb.
* 136032715 [PRKCD] activates bsk.
* The complex of RagA-B + RagC-D activates the complex of 136027675 [RAPTOR] + Tor + Lst8.
* Lst8 binds Tor.
* Lkb1 activates AMPKalpha by phosphorylation.
* AMPKalpha activates gig by phosphorylation.
* AMPKalpha inhibits 136027675 [RAPTOR] by phosphorylation.
* 136027675 [RAPTOR] binds Tor.
* 136028161 [CAMKK2] activates AMPKalpha by phosphorylation.
* 136043855 [MAP3K7] activates AMPKalpha by phosphorylation.
* Pka-C1 inhibits AMPKalpha, Atg1, 136025046 [ATG13] and 136028632 [GABARAP] by phosphorylation.
* Itpr inhibits Atg6.
* Syx17 activates Atg14.
* EndoB activates Atg9.
* Ire1 indirectly activates bsk.
* 136025408 [PIK3R4] activates Pi3K59F.
* 1-Phosphatidyl-1D-myo-inositol 3-phosphate activates Atg18a.
* Rubicon indirectly inhibits Pi3K59F.
* Atg7 activates Atg12 and 136028632 [GABARAP].
* Atg12 binds 136026205 [ATG5].
* Atg16 binds the complex of 136026205 [ATG5] + Atg12.
* 136036352 [RAB33B] activates Atg16.
* The complex of Atg12 + 136026205 [ATG5] + Atg16 activates Atg3.
* The complex of Atg12 + 136026205 [ATG5] + Atg16 indirectly activates 136028632 [GABARAP].
* Atg3 activates 136028632 [GABARAP].
* Phosphatidylethanolamine binds 136028632 [GABARAP].
* 136028632 [GABARAP] binds 136032163 [WDFY3].
* 136032163 [WDFY3] binds RpL40/136043461 [UBB_C].
* Syx17 binds Snap29.
* 136040151 [YKT6] binds Snap29.
* 136028632 [GABARAP] binds Epg5, Plekhm1, Vps11 group (Vps11, Vps16A, dor, 136033591 [VPS39], 136025710 [VPS41]) and Grasp65.
* Epg5 binds 136024674 [RAB7A] group (136024674 [RAB7A], 136029839 [RAB7A], 136030576 [RAB7A], 136034916 [RAB7A], 136042635 [RAB7A]).
* Grasp65 binds 136033405 [LAMP1_2].
* Vps11 group binds 136024674 [RAB7A] group.
* Plekhm1 binds 136024674 [RAB7A] group.

## Genes
* Pi3K59F (136038667): phosphatidylinositol 3-kinase catalytic subunit type 3-like [K00914; EC 2.7.1.137]
* 136031337: phosphatidylinositol 4,5-bisphosphate 3-kinase catalytic subunit alpha isoform-like [K00922; EC 2.7.1.153]
* 136032150: phosphatidylinositol 4,5-bisphosphate 3-kinase catalytic subunit alpha isoform-like [K00922; EC 2.7.1.153]
* 136031739: phosphatidylinositol 3,4,5-trisphosphate 3-phosphatase and dual-specificity protein phosphatase PTEN-like isoform X1 [K01110; EC 3.1.3.16, 3.1.3.48, 3.1.3.67]
* 136031748: phosphatidylinositol 3,4,5-trisphosphate 3-phosphatase and dual-specificity protein phosphatase PTEN-like [K01110; EC 3.1.3.16, 3.1.3.48, 3.1.3.67]
* 136035198: cathepsin B-like [K01363; EC 3.4.22.1]
* 136037633: procathepsin L-like [K01365; EC 3.4.22.15]
* 136037638: procathepsin L-like [K01365; EC 3.4.22.15]
* 136038830: procathepsin L-like [K01365; EC 3.4.22.15]
* 136039817: procathepsin L-like [K01365; EC 3.4.22.15]
* 136034720: lysosomal aspartic protease-like [K01379; EC 3.4.23.5]
* 136041104: phosphoinositide-3-kinase regulatory subunit alpha/beta/delta [K02649]
* RpL40 (136028799): ubiquitin-large subunit ribosomal protein L40e [K02927]
* Pka-C1 (136040857): cAMP-dependent protein kinase catalytic subunit 1 isoform X1 [K04345; EC 2.7.11.11]
* Dsor1 (136034507): dual specificity mitogen-activated protein kinase kinase 1-like [K04368; EC 2.7.12.2]
* rl (136025994): mitogen-activated protein kinase 1-like [K04371; EC 2.7.11.24]
* mts (136036252): serine\/threonine-protein phosphatase 2A catalytic subunit beta isoform [K04382; EC 3.1.3.16]
* 136043855: mitogen-activated protein kinase kinase kinase 7-like isoform X1 [K04427; EC 2.7.11.25]
* bsk (136038964): stress-activated protein kinase JNK-like isoform X1 [K04440; EC 2.7.11.24]
* Akt (136029222): RAC serine\/threonine-protein kinase-like [K04456; EC 2.7.11.1]
* 136038353: insulin-like [K04526]
* S6k (136036282): ribosomal protein S6 kinase beta-1-like [K04688; EC 2.7.11.1]
* Itpr (136027136): inositol 1,4,5-triphosphate receptor type 1 [K04958]
* IKKepsilon (136039555): serine\/threonine-protein kinase TBK1-like isoform X1 [K05410; EC 2.7.11.10]
* 136032715: putative protein kinase C delta type homolog isoform X1 [K06068; EC 2.7.11.13]
* Pdk1 (136039972): 3-phosphoinositide-dependent protein kinase 1-like isoform X1 [K06276; EC 2.7.11.1]
* 136033405: lysosomal-associated membrane protein 1/2 [K06528]
* AMPKalpha (136026438): 5'-AMP-activated protein kinase catalytic subunit alpha-2-like [K07198; EC 2.7.11.31]
* Tor (136027232): serine\/threonine-protein kinase mTOR-like [K07203; EC 2.7.11.1]
* 136027675: regulatory-associated protein of mTOR-like [K07204]
* gig (136030036): tuberous sclerosis 2 [K07207]
* Rheb (136031262): Ras homolog enriched in brain [K07208]
* Lkb1 (136034837): serine\/threonine-protein kinase STK11-like [K07298; EC 2.7.11.1]
* 136028161: calcium\/calmodulin-dependent protein kinase kinase 2-like [K07359; EC 2.7.11.17]
* Ras85D (136039541): GTPase KRas [K07827]
* Ras64B (136038275): Ras-related protein R-Ras2 [K07830]
* 136030173: Ras-related protein M-Ras [K07831]
* Rab1 (136028887): Ras-related protein Rab-1A [K07874]
* 136024674: ras-related protein Rab-7a-like [K07897; EC 3.6.5.2]
* 136029839: ras-related protein Rab-7a-like [K07897; EC 3.6.5.2]
* 136030576: ras-related protein Rab-7a-like [K07897; EC 3.6.5.2]
* 136034916: ras-related protein Rab-7a-like [K07897; EC 3.6.5.2]
* 136042635: ras-related protein Rab-7a-like [K07897; EC 3.6.5.2]
* 136036352: Ras-related protein Rab-33B [K07920]
* Rab39 (136037158): Ras-related protein Rab-39B [K07925]
* Lst8 (136040158): target of rapamycin complex subunit LST8 [K08266]
* 136029228: hypoxia-inducible factor 1 alpha [K08268]
* Atg1 (136028148): serine\/threonine-protein kinase ULK2-like isoform X1 [K08269; EC 2.7.11.1]
* 136025046: autophagy-related protein 13 [K08331]
* 136025408: phosphoinositide 3-kinase regulatory subunit 4-like [K08333; EC 2.7.11.1]
* Atg6 (136026252): beclin [K08334]
* Atg12 (136039831): ubiquitin-like protein ATG12 [K08336]
* Atg7 (136041046): ubiquitin-like modifier-activating enzyme ATG7 [K08337]
* 136026205: autophagy-related protein 5 [K08339]
* 136028632: GABA(A) receptor-associated protein [K08341]
* Atg3 (136043507): ubiquitin-like-conjugating enzyme ATG3 [K08343]
* Syx17 (136033914): syntaxin 17 [K08491]
* Snap29 (136025980): synaptosomal-associated protein 29 [K08509]
* 136040151: synaptobrevin homolog YKT6-like [K08516]
* 136043461: polyubiquitin-C [K08770]
* Ire1 (136026201): serine\/threonine-protein kinase\/endoribonuclease IRE1-like isoform X1 [K08852; EC 2.7.11.1, 3.1.26.-]
* PEK (136025082): eukaryotic translation initiation factor 2-alpha kinase-like isoform X1 [K08860; EC 2.7.11.1]
* EndoB (136037900): endophilin-B1 [K11248]
* BNIP3 (136030511): BCL2/adenovirus E1B 19 kDa protein-interacting protein 3-like isoform X1 [K15464]
* RagA-B (136032266): ras-related GTP-binding protein A-like [K16185]
* RagC-D (136028417): Ras-related GTP-binding protein C/D [K16186]
* Gcn2 (136027552): eIF-2-alpha kinase GCN2-like [K16196; EC 2.7.11.1]
* 136037394: immunoglobulin-binding protein 1 [K17606]
* Atg14 (136033773): beclin 1-associated autophagy-related key regulator [K17889]
* Atg16 (136037302): autophagy-related protein 16-1 [K17890]
* 136029521: autophagy-related protein 2 [K17906]
* Atg9 (136039236): autophagy-related protein 9 [K17907]
* Atg18a (136025820): autophagy-related protein 18 [K17908]
* Rubicon (136037043): run domain Beclin-1 interacting and cysteine-rich containing protein [K19330]
* Atg101 (136035690): autophagy-related protein 101 [K19730]
* Vps11 (136030128): vacuolar protein sorting-associated protein 11 [K20179]
* Vps16A (136035379): vacuolar protein sorting-associated protein 16 [K20180]
* dor (136034093): vacuolar protein sorting-associated protein 18 [K20181]
* 136033591: Vam6/Vps39-like protein vacuolar protein sorting-associated protein 39 [K20183]
* 136025710: vacuolar protein sorting-associated protein 41 [K20184]
* 136033606: vacuole membrane protein 1 [K21248]
* 136032163: WD repeat and FYVE domain-containing protein 3 [K22262]
* Plekhm1 (136038097): pleckstrin homology domain-containing family M member 1 [K23282]
* Epg5 (136042080): ectopic P granules protein 5 [K23883]
* Grasp65 (136028068): Golgi reassembly-stacking protein [K26797]
